Fatty acid beta-oxidation in Aliidiomarina shirensis

Class: Lipid metabolism. Proteins placed by automatic annotation (unreviewed entries).

Member: long-chain-acyl-CoA dehydrogenase (EC 1.3.8.8); medium-chain acyl-CoA dehydrogenase (EC 1.3.8.7). Genes: fadE (CWE13_00260, A0A432WWI2), CWE13_03350 (A0A432WY39)
  a long-chain 2,3-saturated fatty acyl-CoA + oxidized [electron-transfer flavoprotein] + H(+) = a long-chain (2E)-enoyl-CoA + reduced [electron-transfer flavoprotein] [RHEA:17721]
  a medium-chain 2,3-saturated fatty acyl-CoA + oxidized [electron-transfer flavoprotein] + H(+) = a medium-chain (2E)-enoyl-CoA + reduced [electron-transfer flavoprotein] [RHEA:14477]
Member: acetyl-CoA C-acyltransferase (EC 2.3.1.16). Genes: fadA (CWE13_11450, A0A432WPC1), fadI (CWE13_03765, A0A432WYA8)
  an acyl-CoA + acetyl-CoA = a 3-oxoacyl-CoA + CoA [RHEA:21564]
Member: 3-hydroxyacyl-CoA dehydrogenase (EC 1.1.1.35). Genes: CWE13_11455 (A0A432WP77), CWE13_03760 (A0A432WYJ6)
  a (3S)-3-hydroxyacyl-CoA + NAD(+) = a 3-oxoacyl-CoA + NADH + H(+) [RHEA:22432]
